Polyketide sugar unit biosynthesis - Halarchaeum sp. CBA1220
KEGG pathway halr00523
Organism: Halarchaeum sp. CBA1220 (Prokaryotes > Archaea > Methanobacteriota > Halarchaeum)
The steps and any description are KEGG's general ones. This genome's genes are matched to them by orthology.
Class: Metabolism > Metabolism of terpenoids and polyketides

dTDP-L-Rha biosynthesis, Glc-1P => dTDP-L-Rha (module M00793, complete in this genome):
1) D-Glucose 1-phosphate => dTDP-glucose. dTTP + D-Glucose 1-phosphate <=> Diphosphate + dTDP-glucose (R02328, EC 2.7.7.24). Catalysed by glucose-1-phosphate thymidylyltransferase: EFA46_006660, EFA46_009305, EFA46_009335, EFA46_009355, EFA46_012670; UDP-N-acetylglucosamine diphosphorylase / glucose-1-phosphate thymidylyltransferase / UDP-N-acetylgalactosamine diphosphorylase / glucosamine-1-phosphate N-acetyltransferase / galactosamine-1-phosphate N-acetyltransferase: EFA46_011310.
2) dTDP-glucose => dTDP-4-oxo-6-deoxy-D-glucose. dTDP-glucose <=> dTDP-4-oxo-6-deoxy-D-glucose + H2O (R06513, EC 4.2.1.46). Catalysed by dTDP-glucose 4,6-dehydratase: rfbB (EFA46_009320).
3) dTDP-4-oxo-6-deoxy-D-glucose <=> dTDP-4-dehydro-beta-L-rhamnose (R06514, EC 5.1.3.13). Catalysed by dTDP-4-dehydrorhamnose 3,5-epimerase: EFA46_009345.
4) dTDP-4-dehydro-beta-L-rhamnose => dTDP-L-rhamnose. dTDP-L-rhamnose + NADP+ <=> dTDP-4-dehydro-beta-L-rhamnose + NADPH + H+ (R02777, EC 1.1.1.133). Catalysed by dTDP-4-dehydrorhamnose reductase: EFA46_009325.

Modules complete in this genome:
- dTDP-L-Rha biosynthesis, Glc-1P => dTDP-L-Rha (M00793)
